Lipid metabolism > glycerolipid metabolism > phosphatidylcholine biosynthesis > phosphatidylcholine:diacylglycerol cholinephosphotransferase (PDCT)
Oryza sativa Japonica Group, MapMan bin assignment (MapMan store resource 541)

Identifier: 5.2.5.7
Parent bin: Lipid metabolism > glycerolipid metabolism > phosphatidylcholine biosynthesis

Genes assigned to this bin (1):
- LOC4341482 (phosphatidylcholine:diacylglycerol cholinephosphotransferase 1)
